Organism: Plasmodium yoelii yoelii. Proteins placed by automatic annotation (unreviewed entries).

Member: deoxyhypusine monooxygenase (EC 1.14.99.29). Genes: PY00741 (Q7PDV0)
  [eIF5A protein]-deoxyhypusine + AH2 + O2 = [eIF5A protein]-hypusine + A + H2O [RHEA:14101]

Pathway: eIF5A hypusination (protein modification) in Plasmodium yoelii yoelii.
